Pyruvate fermentation to lactate in Kocuria turfanensis

Class: Fermentation. Proteins placed by automatic annotation (unreviewed entries).

Sub-pathway: (S)-lactate from pyruvate
Step 1 of 1: L-lactate dehydrogenase (EC 1.1.1.27). Genes: ldh2 (KTU01_10300, A0A512IB95)
  (S)-lactate + NAD(+) = pyruvate + NADH + H(+) [RHEA:23444]
